# Cellular respiration > oxidative phosphorylation > cytochrome c

Organism: Amborella trichopoda
Source: MapMan bin assignment (PLAZA 5.0)

Cellular respiration > oxidative phosphorylation > cytochrome c > cytochrome c protein (1):
- ATR1089G107

Cellular respiration > oxidative phosphorylation > cytochrome c > CCM cytochrome c maturation system (system I) (6):
- ATR0315G131
- ATR0680G235
- ATR1173G003
- ATR0693G113
- ATR0605G320
- ATR1173G002

Identifier: 2.4.4
Parent bin: Cellular respiration > oxidative phosphorylation
Child terms with annotated genes: Cellular respiration > oxidative phosphorylation > cytochrome c > cytochrome c protein (1); Cellular respiration > oxidative phosphorylation > cytochrome c > CCM cytochrome c maturation system (system I) (6)
